# Riboflavin metabolism - Ochrobactrum sp. MT180101
KEGG pathway ocr00740
Organism: Ochrobactrum sp. MT180101 (Prokaryotes > Bacteria > Alphaproteobacteria > Ochrobactrum)
Derived from the reference map by orthology, which does not show that the pathway is active here.
Class: Metabolism > Metabolism of cofactors and vitamins

Riboflavin biosynthesis, plants and bacteria, GTP => riboflavin/FMN/FAD (module M00125, partly present)
Step 1: GTP => 2,5-Diamino-6-(5-phospho-D-ribosylamino)pyrimidin-4(3H)-one. GTP + 4 H2O <=> Formate + 2,5-Diamino-6-(5-phospho-D-ribosylamino)pyrimidin-4(3H)-one + 2 Orthophosphate (R00425, EC 3.5.4.25). Catalysed by 3,4-dihydroxy 2-butanone 4-phosphate synthase / GTP cyclohydrolase II: ribB (HGK82_01980).
Step 2: 2,5-Diamino-6-(5-phospho-D-ribosylamino)pyrimidin-4(3H)-one => 5-Amino-6-(5'-phosphoribosylamino)uracil. 2,5-Diamino-6-(5-phospho-D-ribosylamino)pyrimidin-4(3H)-one + H2O <=> 5-Amino-6-(5'-phosphoribosylamino)uracil + Ammonia (R03459, EC 3.5.4.26). Catalysed by diaminohydroxyphosphoribosylaminopyrimidine deaminase / 5-amino-6-(5-phosphoribosylamino)uracil reductase: ribD (HGK82_03555).
Step 3: 5-Amino-6-(5'-phosphoribosylamino)uracil => 5-Amino-6-(5'-phospho-D-ribitylamino)uracil. 5-Amino-6-(5'-phospho-D-ribitylamino)uracil + NADP+ <=> 5-Amino-6-(5'-phosphoribosylamino)uracil + NADPH + H+ (R03458, EC 1.1.1.193). Catalysed by diaminohydroxyphosphoribosylaminopyrimidine deaminase / 5-amino-6-(5-phosphoribosylamino)uracil reductase: ribD.
Step 4: 5-Amino-6-(5'-phospho-D-ribitylamino)uracil => 5-Amino-6-(1-D-ribitylamino)uracil. Reaction R07280. No gene is listed for this step.
Step 5: New starting compound: D-Ribulose 5-phosphate => L-3,4-Dihydroxybutan-2-one 4-phosphate. D-Ribulose 5-phosphate <=> L-3,4-Dihydroxybutan-2-one 4-phosphate + Formate (R07281, EC 4.1.99.12). Catalysed by 3,4-dihydroxy 2-butanone 4-phosphate synthase / GTP cyclohydrolase II: ribB.
Step 6: 5-Amino-6-(1-D-ribitylamino)uracil + L-3,4-Dihydroxybutan-2-one 4-phosphate => 6,7-Dimethyl-8-(D-ribityl)lumazine. 5-Amino-6-(1-D-ribitylamino)uracil + L-3,4-Dihydroxybutan-2-one 4-phosphate <=> 6,7-Dimethyl-8-(D-ribityl)lumazine + 2 H2O + Orthophosphate (R04457, EC 2.5.1.78). Catalysed by 6,7-dimethyl-8-ribityllumazine synthase: HGK82_03565, HGK82_21560.
Step 7: 6,7-Dimethyl-8-(D-ribityl)lumazine => Riboflavin. 2 6,7-Dimethyl-8-(D-ribityl)lumazine <=> Riboflavin + 5-Amino-6-(1-D-ribitylamino)uracil (R00066, EC 2.5.1.9). Catalysed by riboflavin synthase: HGK82_03560.
Step 8: Riboflavin => FMN. ATP + Riboflavin <=> ADP + FMN (R00549, EC 2.7.1.26). Catalysed by riboflavin kinase / FMN adenylyltransferase: HGK82_18275.
Step 9: FMN => FAD. ATP + FMN <=> Diphosphate + FAD (R00161, EC 2.7.7.2). Catalysed by riboflavin kinase / FMN adenylyltransferase: HGK82_18275.

Further reactions
- Reduced FMN => Dimethylbenzimidazole. Reduced FMN + Oxygen <=> Dimethylbenzimidazole + D-Erythrose 4-phosphate + H2O (R09083, EC 1.13.11.79). Catalysed by 5,6-dimethylbenzimidazole synthase: bluB (HGK82_09405).
- Dimethylallyl phosphate + Reduced FMN => Prenylated FMNH2. Dimethylallyl phosphate + Reduced FMN <=> Prenylated FMNH2 + Orthophosphate (R11225, EC 2.5.1.129). Catalysed by flavin prenyltransferase: HGK82_15895, HGK82_18720.
- FMN => Reduced FMN. Reduced FMN + NADP+ <=> FMN + NADPH + H+ (R05706, EC 1.5.1.38). Catalysed by FMN reductase: HGK82_22790, HGK82_23525.

Compounds on the reference map, across all species
FAD; GTP; FMN; D-Ribulose 5-phosphate; Dimethylallyl diphosphate; Riboflavin; Ribitol; Reduced riboflavin; 5-Amino-6-(5'-phosphoribosylamino)uracil; 2,5-Diamino-6-(5-phospho-D-ribosylamino)pyrimidin-4(3H)-one; FADH2; Prenol; Lumichrome; Reduced FMN; Dimethylbenzimidazole; 6,7-Dimethyl-8-(D-ribityl)lumazine; 5-Amino-6-(5'-phospho-D-ribitylamino)uracil; 5-Amino-6-(1-D-ribitylamino)uracil; 7-Hydroxy-6-methyl-8-ribityllumazine; L-3,4-Dihydroxybutan-2-one 4-phosphate; 2-Amino-5-formylamino-6-(5-phospho-D-ribosylamino)pyrimidin-4(3H)-one; 2,5-Diamino-6-(5-phospho-D-ribitylamino)pyrimidin-4(3H)-one; Dimethylallyl phosphate; Prenylated FMNH2

Related pathways
- Pentose phosphate pathway; Pentose and glucuronate interconversions; Purine metabolism; Porphyrin metabolism; Terpenoid backbone biosynthesis
